XMP biosynthesis via salvage pathway in Clostridium tyrobutyricum DIVETGP

Class: Purine metabolism. Proteins placed by automatic annotation (unreviewed entries).

Sub-pathway: XMP from xanthine
Step 1 of 1: xanthine phosphoribosyltransferase (EC 2.4.2.22). Genes: xpt (CTDIVETGP_1802, W6NI55)
  XMP + diphosphate = xanthine + 5-phospho-alpha-D-ribose 1-diphosphate [RHEA:10800]
